Pathway: Nicotinate and nicotinamide metabolism - Jeongeupia wiesaeckerbachi
KEGG pathway jwk00760
Organism: Jeongeupia wiesaeckerbachi (Prokaryotes > Bacteria > Betaproteobacteria > Jeongeupia)
Derived from the reference map by orthology, which does not show that the pathway is active here.
Only part of this genome's gene assignments is listed here.
Class: Metabolism > Metabolism of cofactors and vitamins

NAD biosynthesis, aspartate => quinolinate => NAD (module M00115, partly present)
1. L-Aspartate => Iminoaspartate. L-Aspartate + Oxygen <=> Iminoaspartate + Hydrogen peroxide (R00481, EC 1.4.3.16). Catalysed by L-aspartate oxidase: nadB (R0382_002650).
2. Iminoaspartate => Quinolinate. Quinolinate + 2 H2O + Orthophosphate <=> Iminoaspartate + Glycerone phosphate (R04292, EC 2.5.1.72). Catalysed by quinolinate synthase: nadA (R0382_002014).
3. Quinolinate => Nicotinate D-ribonucleotide. Nicotinate D-ribonucleotide + Diphosphate + CO2 <=> Quinolinate + 5-Phospho-alpha-D-ribose 1-diphosphate (R03348, EC 2.4.2.19). Catalysed by nicotinate-nucleotide pyrophosphorylase (carboxylating): nadC (R0382_000050).
4. Nicotinate D-ribonucleotide <=> Deamino-NAD+. ATP + Nicotinate D-ribonucleotide <=> Diphosphate + Deamino-NAD+ (R03005, EC 2.7.7.1, 2.7.7.18). Catalysed by nicotinate-nucleotide adenylyltransferase: nadD (R0382_001281); bifunctional NMN adenylyltransferase/nudix hydrolase: R0382_002015.
5. Deamino-NAD+ => NAD+. Reaction R00189 or R00257.

Further reactions
* Succinate semialdehyde => Succinate. Succinate semialdehyde + NAD+ + H2O <=> Succinate + NADH + H+ (R00713, EC 1.2.1.16). Catalysed by succinate-semialdehyde dehydrogenase / glutarate-semialdehyde dehydrogenase: gabD (R0382_001314).
* Succinate semialdehyde => Succinate. Succinate semialdehyde + NADP+ + H2O <=> Succinate + NADPH + H+ (R00714, EC 1.2.1.16, 1.2.1.79). Catalysed by succinate-semialdehyde dehydrogenase / glutarate-semialdehyde dehydrogenase: gabD.
* Nicotinate D-ribonucleotide <=> Nicotinate. Nicotinate D-ribonucleotide + Diphosphate + ADP + Orthophosphate <=> Nicotinate + 5-Phospho-alpha-D-ribose 1-diphosphate + ATP + H2O + H+ (R01724, EC 6.3.4.21). Catalysed by nicotinate phosphoribosyltransferase: pncB (R0382_001339), pncB (R0382_003446).
* Nicotinate D-ribonucleotide => Nicotinate D-ribonucleoside. Nicotinate D-ribonucleotide + H2O <=> Nicotinate D-ribonucleoside + Orthophosphate (R03346, EC 3.1.3.5). Catalysed by 5'/3'-nucleotidase: surE (R0382_002937).
* Deamino-NAD+ => Nicotinate D-ribonucleotide. Deamino-NAD+ + H2O <=> AMP + Nicotinate D-ribonucleotide (R03004, EC 3.6.1.22). Catalysed by NAD+ diphosphatase: nudC (R0382_000968).
* NAD+ => Nicotinamide D-ribonucleotide. NAD+ + H2O <=> AMP + Nicotinamide D-ribonucleotide (R00103, EC 3.6.1.22). Catalysed by NAD+ diphosphatase: nudC.
* Nicotinamide D-ribonucleotide <=> NAD+. ATP + Nicotinamide D-ribonucleotide <=> Diphosphate + NAD+ (R00137, EC 2.7.7.1, 2.7.7.18). Catalysed by nicotinate-nucleotide adenylyltransferase: nadD; bifunctional NMN adenylyltransferase/nudix hydrolase: R0382_002015.
* Nicotinamide D-ribonucleotide => Nicotinamide-beta-riboside. Nicotinamide D-ribonucleotide + H2O <=> Nicotinamide-beta-riboside + Orthophosphate (R02323, EC 3.1.3.5). Catalysed by 5'/3'-nucleotidase: surE.
